A KEGG organism pathway
Organism: Natronoglycomyces albus (Prokaryotes > Bacteria > Actinomycetota > Natronoglycomyces)
The steps and any description are KEGG's general ones. This genome's genes are matched to them by orthology.

Genes:
JQS30_13915: hypothetical protein [K00640; EC 2.3.1.30]

Name of this pathway: Exopolysaccharide biosynthesis - Natronoglycomyces albus
KEGG pathway nav00543
Class: Metabolism > Glycan biosynthesis and metabolism

Extracellular polysaccharides or exopolysaccharides (EPS) are diverse macromolecules synthesized by microorganisms and secreted into the surrounding environment. Major parts of biofilms for bacterial communities are formed by exopolysaccharides, such as colonic acid, alginate, Psl polysaccharide, poly-N-acetyl-glucosamine and vibrio polysaccharide. Other examples of EPSs include amylovoran and stewartan in plant-pathogenic bacteria, as well as industrially used xanthan.
